MapMan bin: RNA processing > RNA modification > methylthiolation > tRNA methylthiotransferase
Species: Oryza alta
Database: MapMan bin assignment (PLAZA 5.0)
Identifier: 16.5.6.1
Parent bin: RNA processing > RNA modification > methylthiolation

Genes assigned to this bin (2):
- GWHGAZTO029666
- GWHGAZTO079343
